Organism: Rattus norvegicus (translated from human by orthology)

Regulation collected from pathway and interaction resources:
- Myc (Myc proto-oncogene protein) activates [this gene product] [SPIKE; PMID 17093053]
- Binding partners, no direction known: Npm1 [HINT, IntAct; PMID 35271311, 38029384]

Target: A6K9Y9
Identifier: A6K9Y9